Mureine biosynthesis in Olivibacter SDN3

Genome GCF_014334135.1 (Bacteroidota); 11 of 11 orthologous groups present.

- MurA, UDP-N-acetylglucosamine enolpyruvyl transferase (COG0766; EC 2.5.1.7): H8S90_RS20840 (WP_187339723.1, 440 aa)
- MurB, UDP-N-acetylmuramate dehydrogenase (COG0812; 1.3.1.98): H8S90_RS07895 (WP_187342020.1, 338 aa)
- MurC, UDP-N-acetylmuramate-alanine ligase (COG0773; EC 6.3.2.8): H8S90_RS00285 (WP_187340667.1, 451 aa), H8S90_RS19940 (WP_187339560.1, 453 aa)
- MurD, UDP-N-acetylmuramoylalanine-D-glutamate ligase (COG0771; EC 6.3.2.9): H8S90_RS00300 (WP_187340670.1, 457 aa)
- MurE, UDP-N-acetylmuramyl tripeptide synthase (COG0769; EC 6.3.2.13): H8S90_RS00310 (WP_187340672.1, 487 aa)
- MurF, UDP-N-acetylmuramyl pentapeptide synthase (COG0770; EC 6.3.2.10): H8S90_RS06155 (WP_187341699.1, 436 aa), H8S90_RS25015 (WP_187340461.1, 822 aa)
- Rfe, UDP-N-acetylmuramyl pentapeptide phosphotransferase/UDP-N-acetylglucosamine-1-phosphate transferase (COG0472; EC 2.7.8.13): H8S90_RS00305 (WP_187340671.1, 414 aa), H8S90_RS08420 (WP_187342110.1, 425 aa), H8S90_RS08550 (WP_187342135.1, 317 aa)
- MurG, UDP-N-acetylglucosamine:LPS N-acetylglucosamine transferase (COG0707; EC 2.4.1.227): H8S90_RS00290 (WP_187340668.1, 370 aa)
- MurI, Glutamate racemase (COG0796; EC 5.1.1.3): H8S90_RS16785 (WP_187339011.1, 274 aa)
- DdlA, D-alanine-D-alanine ligase (COG1181; EC 6.3.2.4): H8S90_RS19800 (WP_187339534.1, 333 aa)
- Alr, Alanine racemase (COG0787; EC 5.1.1.1): H8S90_RS25015 (WP_187340461.1, 822 aa)
